# Cell division > cell cycle organisation > cell cycle control > CYCLIN-dependent protein kinase inhibitor activities

Organism: Cucumis sativus
Source: MapMan bin assignment (MapMan store resource 536)

Cell division > cell cycle organisation > cell cycle control > CYCLIN-dependent protein kinase inhibitor activities > inhibitor (KRP/ICK) (5):
- csav3_2g011460
- csav3_3g011030
- csav3_3g029910
- csav3_7g008680
- csav3_7g025920

Cell division > cell cycle organisation > cell cycle control > CYCLIN-dependent protein kinase inhibitor activities > inhibitor (SIM) (16):
- csav3_5g008200
- csav3_4g025140
- csav3_1g034090
- csav3_4g024960
- csav3_2g024890
- csav3_4g024290
- csav3_1g042810
- csav3_4g027460
- csav3_1g014250
- csav3_6g016910
- csav3_2g032750
- csav3_1g031990
- csav3_3g034820
- csav3_5g031210
- csav3_5g027140
- csav3_5g035790

Identifier: 13.2.1.3
Parent bin: Cell division > cell cycle organisation > cell cycle control
Child terms with annotated genes: Cell division > cell cycle organisation > cell cycle control > CYCLIN-dependent protein kinase inhibitor activities > inhibitor (KRP/ICK) (5); Cell division > cell cycle organisation > cell cycle control > CYCLIN-dependent protein kinase inhibitor activities > inhibitor (SIM) (16)
